Pathway: Neuroactive ligand signaling - Myotis brandtii (Brandt's bat)
KEGG pathway myb04082
Organism: Myotis brandtii (Brandt's bat) (Eukaryotes > Animals > Mammals > Chiroptera)
Derived from the reference map by orthology, which does not show that the pathway is active here.
Class: Environmental Information Processing > Signaling molecules and interaction

Interactions and regulation (reference wiring, genes placed by orthology):
- GNAQ activates PLCB3 group (PLCB3, PLCB1, PLCB4, PLCB2).
- PLCB3 group is linked to PRKCA/PRKCB/PRKCG via Diacylglycerol.
- L-Glutamate is linked to GRM3 group (GRM3, GRM4, GRM6, GRM7, GRM8, 102247202 [GRM8]), GRIN3A group (GRIN3A, GRIN3B, GRIN1, GRIN2A, GRIN2B, GRIN2C, GRIN2D), GRIA1 group (GRIA1, GRIA2, GRIA3, GRIA4), GRIK1 group (GRIK1, GRIK2, GRIK3, GRIK4, GRIK5) and SLC1A1 group (SLC1A1, SLC1A2, SLC1A3, SLC1A6, SLC1A7) (relation type not given).
- GRM3 group activates GNB5 group (GNB5, GNAI3, GNAI2, GNAI1, GNAO1, GNB1, GNB2, GNB3, GNG4, GNG5, GNG7, GNG11, GNGT2, GNG13, GNG2, GNG12, GNB4, 102258952 [GNG5], 102263275 [GNG5], 102250013 [GNG10], 102263426 [GNG11], 102240295 [GNG12], 102252218 [GNB4]).
- GNB5 group inhibits ADCY1 group (ADCY1, ADCY2, ADCY3, ADCY5, ADCY6, ADCY7, ADCY8, ADCY9, ADCY4, GABRR1).
- Calcium cation/Sodium cation is linked to GRIN3A group (relation type not given).
- Sodium cation is linked to GRIA1 group (relation type not given).
- 102252262 [GNAS]/102255448 [GNAS] activates ADCY2 group (ADCY1, ADCY2, ADCY3, ADCY5, ADCY6, ADCY7, ADCY8, ADCY9, ADCY4).
- ADCY2 group is linked to PRKACB/PRKACA via 3',5'-Cyclic AMP.
- L-Adrenaline/L-Noradrenaline is linked to ADRA1D/ADRA1B/ADRA1A, ADRB1/ADRB2, ADRA2A/ADRA2B/ADRA2C and SLC6A2 (relation type not given).
- ADRA1D/ADRA1B/ADRA1A activates GNA11/GNAQ.
- GNA11/GNAQ activates PLCB3 group.
- ADRA2A/ADRA2B/ADRA2C activates GNB5 group.
- GNB5 group inhibits ADCY2 group.
- ADRB1/ADRB2 activates 102252262 [GNAS]/102255448 [GNAS].
- L-Adrenaline/L-Noradrenaline is linked to SLC18A1 (relation type not given).
- Sodium cation/Calcium cation is linked to GRIK1 group (relation type not given).
- L-Glutamate is linked to SLC17A7/SLC17A8/SLC17A6 (relation type not given).
- Histamine is linked to HRH1, HRH2 and HRH3 (relation type not given).
- HRH3 activates GNB5 group.
- HRH2 activates 102252262 [GNAS]/102255448 [GNAS].
- HRH1 activates GNA11/GNAQ.
- Histamine is linked to SLC18A1 (relation type not given).
- 4-Aminobutanoate is linked to GABBR1/GABBR2, GABRR1 group (GABRR1, GABRA2, GABRA4, GABRA5, GABRA6, GABRA1, GABRA3, GABRB1, GABRB3, GABRB2, GABRD, GABRE, GABRG1, GABRG3, GABRG2, GABRP, GABRQ) and SLC6A1 group (SLC6A1, SLC6A11, SLC6A12, SLC6A13) (relation type not given).
- GABBR1/GABBR2 activates GNB5 group.
- Glycine is linked to GLRA1/GLRB/GLRA3 and SLC6A9/SLC6A5 (relation type not given).
- Cl- is linked to GLRA1/GLRB/GLRA3 (relation type not given).
- 4-Aminobutanoate is linked to SLC32A1 (relation type not given).
- ATP/ADP/UTP is linked to P2RY1 group (P2RY1, P2RY2, P2RY4, P2RY6, 106724895 [P2RY11]) (relation type not given).
- P2RY1 group activates GNA11/GNAQ.
- ATP is linked to 106724895 [P2RY11] (relation type not given).
- 106724895 [P2RY11] activates 102252262 [GNAS]/102255448 [GNAS].
- Acetylcholine is linked to CHRM1/CHRM3/CHRM5, CHRM2/CHRM4 and CHRNA3 group (CHRNA3, CHRNA4, CHRNA7, CHRNB2, CHRNB4, CHRNA6) (relation type not given).
- CHRM2/CHRM4 activates GNB5 group.
- CHRM1/CHRM3/CHRM5 activates GNA11/GNAQ.
- Glycine is linked to SLC32A1 (relation type not given).
- ADP/UDP-glucose is linked to P2RY13/P2RY12/P2RY14 (relation type not given).
- P2RY13/P2RY12/P2RY14 activates GNB5 group.
- ATP is linked to P2RX2 group (P2RX2, P2RX1, P2RX3, P2RX4, P2RX5, P2RX6) (relation type not given).
- ATP is linked to ADORA1/ADORA3 (relation type not given).
- ADORA1/ADORA3 activates 102252262 [GNAS]/102255448 [GNAS].
- Adenosine is linked to ADORA2A/ADORA2B (relation type not given).
- ADORA2A/ADORA2B activates GNB5 group.
- Sodium cation/Calcium cation is linked to P2RX2 group (relation type not given).
- ACHE is linked to CHAT/102255670 [CHAT] via Choline.
- Sodium cation/Calcium cation is linked to CHRNA3 group (relation type not given).
- ATP is linked to SLC17A9 (relation type not given).
- Dopamine is linked to DRD1, DRD5, DRD2/DRD3 and SLC6A3 (relation type not given).
- DRD1 activates GNAQ.
- DRD2/DRD3 activates GNB5 group.
- GNB5 group inhibits ADCY5.
- DRD5 activates GNAL/102252262 [GNAS]/102255448 [GNAS].
- GNAL/102252262 [GNAS]/102255448 [GNAS] activates ADCY5.
- ADCY5 is linked to PRKACB/PRKACA via 3',5'-Cyclic AMP.
- Dopamine is linked to SLC18A1 (relation type not given).
- AGRP inhibits MC3R/MC4R.
- MC3R/MC4R activates 102252262 [GNAS]/102255448 [GNAS].
- PDYN activates OGFRL1 group (OGFRL1, OPRD1, OPRK1, OPRL1, OPRM1).
- OGFRL1 group activates GNB5 group.
- PENK activates OGFRL1 group.
- TAC4/TAC1 activates TACR1.
- TACR1 activates GNA11/GNAQ.
- Serotonin is linked to HTR2B/HTR2A/HTR2C, HTR4 group (HTR4, HTR6, HTR7, 102256020 [HTR7]), HTR1E group (HTR1E, HTR1F, HTR1B, HTR1A, HTR1D, HTR5A), HTR3A and SLC6A4/102253375 [SLC6A4] (relation type not given).
- HTR1E group activates GNB5 group.
- HTR4 group activates 102252262 [GNAS]/102255448 [GNAS].
- HTR2B/HTR2A/HTR2C activates GNA11/GNAQ.
- TAC1 activates TACR2.
- TACR2 activates GNA11/GNAQ.
- TAC3 activates TACR3.
- TACR3 activates GNA11/GNAQ.
- Sodium cation is linked to HTR3A (relation type not given).
- Serotonin is linked to SLC18A1 (relation type not given).

Genes:
- CHAT (102248169): choline O-acetyltransferase [K00623; EC 2.3.1.6]
- 102255670: choline O-acetyltransferase [K00623; EC 2.3.1.6]
- ACHE (102261529): acetylcholinesterase (Cartwright blood group) [K01049; EC 3.1.1.7]
- PRKCA (102260557): protein kinase C alpha [K02677; EC 2.7.11.13]
- CHRM1 (102238610): cholinergic receptor muscarinic 1 [K04129]
- CHRM2 (102244198): cholinergic receptor muscarinic 2 [K04130]
- CHRM3 (102258675): cholinergic receptor muscarinic 3 [K04131]
- CHRM4 (102248536): cholinergic receptor muscarinic 4 [K04132]
- CHRM5 (102238762): cholinergic receptor muscarinic 5 [K04133]
- ADRA1A (102249717): adrenoceptor alpha 1A [K04135]
- ADRA1B (102248047): adrenoceptor alpha 1B [K04136]
- ADRA1D (102243958): adrenoceptor alpha 1D [K04137]
- ADRA2A (102259526): adrenergic receptor alpha-2A [K04138]
- ADRA2B (102251180): adrenergic receptor alpha-2B [K04139]
- ADRA2C (102249134): adrenergic receptor alpha-2C [K04140]
- ADRB1 (102258046): adrenoceptor beta 1 [K04141]
- ADRB2 (102249639): adrenoceptor beta 2 [K04142]
- DRD1 (102248577): dopamine receptor D1 [K04144]
- DRD2 (102238602): dopamine receptor D2 [K04145]
- DRD3 (102259828): dopamine receptor D3 [K04146]
- HRH1 (102258916): histamine receptor H1 [K04149]
- HRH2 (102249874): histamine receptor H2 [K04150]
- HRH3 (102264022): histamine receptor H3 [K04151]
- HTR1E (102239028): 5-hydroxytryptamine receptor 1E [K04153]
- HTR1F (102240054): 5-hydroxytryptamine receptor 1F [K04153]
- HTR1B (102246815): 5-hydroxytryptamine receptor 1B [K04153]
- HTR1A (102257142): 5-hydroxytryptamine receptor 1A [K04153]
- HTR1D (102259622): 5-hydroxytryptamine receptor 1D [K04153]
- HTR2B (102247721): 5-hydroxytryptamine receptor 2B [K04157]
- HTR2A (102248200): 5-hydroxytryptamine receptor 2A [K04157]
- HTR2C (102257871): 5-hydroxytryptamine receptor 2C [K04157]
- HTR4 (102248943): 5-hydroxytryptamine receptor 4 [K04160]
- HTR5A (102253080): 5-hydroxytryptamine receptor 5A [K04161]
- HTR6 (102250300): 5-hydroxytryptamine receptor 6 [K04162]
- HTR7 (102241064): 5-hydroxytryptamine receptor 7 [K04163]
- 102256020: 5-hydroxytryptamine receptor 7 [K04163]
- MC3R (102241199): melanocortin 3 receptor [K04201]
- MC4R (102246399): melanocortin 4 receptor [K04202]
- OPRD1 (102239230): opioid receptor delta 1 [K04213]
- OPRK1 (102250867): kappa-type opioid receptor [K04214]
- OPRM1 (102263731): mu-type opioid receptor [K04215]
- OPRL1 (102262575): nociceptin receptor [K04216]
- TACR1 (102245744): tachykinin receptor 1 [K04222]
- TACR2 (102263960): tachykinin receptor 2 [K04223]
- TACR3 (102246500): tachykinin receptor 3 [K04224]
- ADORA1 (102242144): adenosine A1 receptor [K04265]
- ADORA2A (102250018): adenosine A2a receptor [K04266]
- ADORA2B (102260920): adenosine A2b receptor [K04267]
- ADORA3 (102261536): adenosine A3 receptor [K04268]
- P2RY2 (102246951): P2Y purinoceptor 2 [K04269]
- P2RY1 (102256919): P2Y purinoceptor 1 [K04270]
- P2RY4 (102263784): P2Y purinoceptor 4 [K04271]
- P2RY6 (102250024): P2Y purinoceptor 6 [K04272]
- P2RY12 (102261747): P2Y purinoceptor 12 [K04298]
- P2RY14 (102260388): P2Y purinoceptor 14 [K04299]
- PRKACB (102244919): protein kinase cAMP-activated catalytic subunit beta [K04345; EC 2.7.11.11]
- PRKACA (102252927): protein kinase cAMP-activated catalytic subunit alpha [K04345; EC 2.7.11.11]
- 102240295: guanine nucleotide-binding protein G(I)/G(S)/G(O) subunit gamma-7 [K04347]
- GNG12 (102242875): G protein subunit gamma 12 [K04347]
- GNAO1 (102263380): G protein subunit alpha o1 [K04534]
- GNB1 (102257321): G protein subunit beta 1 [K04536]
- GNB2 (102257762): G protein subunit beta 2 [K04537]
- 102252218: guanine nucleotide-binding protein subunit beta-4-like [K04538]
- GNB4 (102263696): G protein subunit beta 4 [K04538]
- GNB5 (102242731): G protein subunit beta 5 [K04539]
- GNG4 (102259768): G protein subunit gamma 4 [K04541]
- GNG5 (102250530): G protein subunit gamma 5 [K04542]
- 102258952: guanine nucleotide-binding protein G(I)/G(S)/G(O) subunit gamma-5 [K04542]
- 102263275: guanine nucleotide-binding protein G(I)/G(S)/G(O) subunit gamma-5 [K04542]
- GNG7 (102238618): G protein subunit gamma 7 [K04543]
- 102250013: guanine nucleotide-binding protein G(I)/G(S)/G(O) subunit gamma-10 [K04545]
- GNG11 (102254808): guanine nucleotide-binding protein G(I)/G(S)/G(O) subunit gamma-11 [K04546]
- 102263426: guanine nucleotide-binding protein G(I)/G(S)/G(O) subunit gamma-11 [K04546]
- GNG13 (102257413): G protein subunit gamma 13 [K04547]
- GNGT2 (102252604): G protein subunit gamma transducin 2 [K04549]
- GRM3 (102262324): glutamate metabotropic receptor 3 [K04606]
- GRM4 (102258679): glutamate metabotropic receptor 4 [K04607]
- GRM6 (102255799): glutamate metabotropic receptor 6 [K04608]
- GRM7 (102240757): glutamate metabotropic receptor 7 [K04609]
- 102247202: metabotropic glutamate receptor 8 [K04610]
- GRM8 (102256646): glutamate metabotropic receptor 8 [K04610]
- GABBR1 (102254844): gamma-aminobutyric acid type B receptor subunit 1 [K04615]
- GABBR2 (102256100): gamma-aminobutyric acid type B receptor subunit 2 [K04615]
- GNAI3 (102239557): G protein subunit alpha i3 [K04630]
- GNAI2 (102249318): G protein subunit alpha i2 [K04630]
- GNAI1 (102256872): G protein subunit alpha i1 [K04630]
- 102252262: guanine nucleotide-binding protein G(s) subunit alpha isoforms short [K04632]
- 102255448: neuroendocrine secretory protein 55 [K04632]
- GNAL (102263508): G protein subunit alpha L [K04633]
- GNAQ (102247263): G protein subunit alpha q [K04634]
- GNA11 (102259944): G protein subunit alpha 11 [K04635]
- CHRNA3 (102245441): nicotinic acetylcholine receptor alpha-3 [K04805]
- CHRNA4 (102261570): nicotinic acetylcholine receptor alpha-4 [K04806]
- CHRNA6 (102241263): nicotinic acetylcholine receptor alpha-6 [K04808]
- CHRNA7 (102246452): neuronal acetylcholine receptor subunit alpha-7 [K04809]
- CHRNB2 (102252199): nicotinic acetylcholine receptor beta-2 [K04813]
- CHRNB4 (102245150): nicotinic acetylcholine receptor beta-4 [K04815]
- HTR3A (102253323): 5-hydroxytryptamine receptor 3A [K04819]
- SLC6A1 (102259217): solute carrier family 6 member 1 [K05034]
- SLC6A2 (102260307): solute carrier family 6 member 2 [K05035]
- SLC6A3 (102244563): solute carrier family 6 member 3 [K05036]
- 102253375: sodium-dependent serotonin transporter [K05037]
- SLC6A4 (102255627): solute carrier family 6 member 4 [K05037]
- SLC6A9 (102249228): solute carrier family 6 member 9 [K05038]
- SLC6A5 (102250120): solute carrier family 6 member 5 [K05038]
- SLC6A11 (102254788): solute carrier family 6 member 11 [K05044]
- SLC6A12 (102248930): solute carrier family 6 member 12 [K05045]
- SLC6A13 (102247931): solute carrier family 6 member 13 [K05046]
- GABRA2 (102248968): gamma-aminobutyric acid type A receptor alpha2 subunit [K05175]
- GABRA4 (102250050): gamma-aminobutyric acid type A receptor alpha4 subunit [K05175]
- GABRA5 (102250245): gamma-aminobutyric acid type A receptor alpha5 subunit [K05175]
- GABRA6 (102258831): gamma-aminobutyric acid type A receptor alpha6 subunit [K05175]
- GABRA1 (102259128): gamma-aminobutyric acid type A receptor alpha1 subunit [K05175]
- GABRA3 (102261689): gamma-aminobutyric acid type A receptor alpha3 subunit [K05175]
- GABRB1 (102251049): gamma-aminobutyric acid type A receptor beta1 subunit [K05181]
- GABRB3 (102251333): gamma-aminobutyric acid type A receptor beta3 subunit [K05181]
- GABRB2 (102257937): gamma-aminobutyric acid type A receptor beta2 subunit [K05181]
- GABRD (102239099): gamma-aminobutyric acid type A receptor delta subunit [K05184]
- GABRE (102248010): gamma-aminobutyric acid type A receptor epsilon subunit [K05185]
- GABRG1 (102248669): gamma-aminobutyric acid type A receptor gamma1 subunit [K05186]
- GABRG3 (102251628): gamma-aminobutyric acid type A receptor gamma3 subunit [K05186]
- GABRG2 (102260014): gamma-aminobutyric acid type A receptor gamma2 subunit [K05186]
- GABRP (102261627): gamma-aminobutyric acid type A receptor pi subunit [K05189]
- GABRR1 (102251167): gamma-aminobutyric acid type A receptor rho1 subunit [K05190]
- GABRQ (102261206): gamma-aminobutyric acid type A receptor theta subunit [K05192]
- GLRA1 (102241661): glycine receptor alpha 1 [K05193]
- GLRA3 (102254556): glycine receptor alpha-3 [K05195]
- GLRB (102248084): glycine receptor beta [K05196]
- GRIA1 (102242763): glutamate ionotropic receptor AMPA type subunit 1 [K05197]
- GRIA2 (102247019): glutamate ionotropic receptor AMPA type subunit 2 [K05198]
- GRIA3 (102245142): glutamate ionotropic receptor AMPA type subunit 3 [K05199]
- GRIA4 (102254773): glutamate ionotropic receptor AMPA type subunit 4 [K05200]
- GRIK1 (102249890): glutamate receptor, ionotropic kainate 1 [K05201]
- GRIK2 (102263184): glutamate receptor, ionotropic kainate 2 [K05202]
- GRIK3 (102242879): glutamate receptor, ionotropic kainate 3 [K05203]
- GRIK4 (102247587): glutamate receptor, ionotropic kainate 4 [K05204]
- GRIK5 (102243249): glutamate receptor, ionotropic kainate 5 [K05205]
- GRIN1 (102240692): glutamate ionotropic receptor NMDA type subunit 1 [K05208]
- GRIN2A (102245838): glutamate ionotropic receptor NMDA type subunit 2A [K05209]
- GRIN2B (102249136): glutamate ionotropic receptor NMDA type subunit 2B [K05210]
- GRIN2C (102264015): glutamate ionotropic receptor NMDA type subunit 2C [K05211]
- GRIN2D (102257658): glutamate ionotropic receptor NMDA type subunit 2D [K05212]
- GRIN3A (102257766): glutamate ionotropic receptor NMDA type subunit 3A [K05213]
- GRIN3B (102257196): glutamate ionotropic receptor NMDA type subunit 3B [K05214]
- P2RX1 (102239604): purinergic receptor P2X 1 [K05215]
- P2RX2 (102242465): purinergic receptor P2X 2 [K05216]
- P2RX3 (102258212): purinergic receptor P2X 3 [K05217]
- P2RX4 (102263539): purinergic receptor P2X 4 [K05218]
- P2RX5 (102261486): purinergic receptor P2X 5 [K05219]
- P2RX6 (102250561): purinergic receptor P2X 6 [K05221]
- AGRP (102255206): agouti related protein [K05231]
- TAC1 (102245645): tachykinin 1 [K05239]
- TAC3 (102250368): tachykinin 3 [K05240]
- TAC4 (106726424): tachykinin 4 [K05241]
- SLC1A1 (102253607): solute carrier family 1 member 1 [K05612]
- SLC1A2 (102252089): solute carrier family 1 member 2 [K05613]
- SLC1A3 (102260723): solute carrier family 1 member 3 [K05614]
- SLC1A6 (102253320): solute carrier family 1 member 6 [K05617]
- SLC1A7 (102259440): solute carrier family 1 member 7 [K05618]
- DRD5 (102243447): dopamine receptor D5 [K05840]
- PLCB3 (102238655): phospholipase C beta 3 [K05858; EC 3.1.4.11]
- PLCB1 (102240650): phospholipase C beta 1 [K05858; EC 3.1.4.11]
- PLCB4 (102241255): phospholipase C beta 4 [K05858; EC 3.1.4.11]
- PLCB2 (102254054): phospholipase C beta 2 [K05858; EC 3.1.4.11]
- GNB3 (102262102): G protein subunit beta 3 [K07825]
- GNG2 (102253997): G protein subunit gamma 2 [K07826]
- ADCY1 (102257679): adenylate cyclase 1 [K08041; EC 4.6.1.1]
- ADCY2 (102260356): adenylate cyclase 2 [K08042; EC 4.6.1.1]
- ADCY3 (102261014): adenylate cyclase 3 [K08043; EC 4.6.1.1]
- ADCY4 (102247996): adenylate cyclase 4 [K08044; EC 4.6.1.1]
- ADCY5 (102257731): adenylate cyclase 5 [K08045; EC 4.6.1.1]
- ADCY6 (102248773): adenylate cyclase 6 [K08046; EC 4.6.1.1]
- ADCY7 (102253549): adenylate cyclase 7 [K08047; EC 4.6.1.1]
- ADCY8 (102249345): adenylate cyclase 8 [K08048; EC 4.6.1.1]
- ADCY9 (102248953): adenylate cyclase 9 [K08049; EC 4.6.1.1]
- SLC18A1 (102246774): solute carrier family 18 member A1 [K08155]
- 106724895: P2Y purinoceptor 11 [K08387]
- P2RY13 (102261454): P2Y purinoceptor 13 [K08388]
- SLC17A7 (102240489): solute carrier family 17 member 7 [K12302]
- SLC17A8 (102240999): solute carrier family 17 member 8 [K12302]
- SLC17A6 (102251226): solute carrier family 17 member 6 [K12302]
- SLC17A9 (102249222): solute carrier family 17 member 9 [K12303]
- SLC5A7 (102240263): solute carrier family 5 member 7 [K14387]
- SLC32A1 (102244823): solute carrier family 32 member 1 [K15015]
- PDYN (102261808): prodynorphin [K15840]
- PENK (102241245): proenkephalin [K18832]
- PRKCB (102243136): protein kinase C beta [K19662; EC 2.7.11.13]
- PRKCG (102249897): protein kinase C gamma [K19663; EC 2.7.11.13]
- OGFRL1 (102263540): opioid growth factor receptor [K27951]
